One subsystem of Gut microbiome atlas model msp_1482, a genome-scale metabolic model of unclassified Bacteroides (metagenomic species pangenome msp_1482): 6 reactions.
The model file names no subsystems; reactions are grouped by the subsystem or pathway that their identifiers have in BiGG, VMH, KEGG or MetaCyc, so a group may be only a fragment of its pathway.

1. (R)-2-Methyl-3-oxopropanoyl-CoA CoA-carbonylmutase, EC 5.4.99.2
   L-methylmalonyl-CoA <-> Succinyl-CoA  (cytosol)

2. L-Leucine:2-oxoglutarate aminotransferase, EC 2.6.1.42, 2.6.1.6, 2.6.1.67
   2-Oxoglutarate + L-Leucine <-> L-Glutamate + 4MOP  (cytosol)

3. L-Valine:2-oxoglutarate aminotransferase, EC 2.6.1.42, 2.6.1.6
   2-Oxoglutarate + L-Valine <-> L-Glutamate + 3-Methyl-2-oxobutanoate  (cytosol)

4. L-Isoleucine:2-oxoglutarate aminotransferase, EC 2.6.1.42
   2-Oxoglutarate + L-Isoleucine <-> L-Glutamate + 3MOP  (cytosol)

5. Propanoyl-CoA:carbon-dioxide ligase (ADP-forming), EC 6.4.1.3
   ATP + Propionyl-CoA + H2CO3 -> ADP + Phosphate + H+ + D-methylmalonyl-CoA  (cytosol)

6. (R)-2-Methyl-3-oxopropanoyl-CoA 2-epimerase, EC 5.1.99.1
   L-methylmalonyl-CoA <-> D-methylmalonyl-CoA  (cytosol)

Subsystem: Valine, leucine and isoleucine degradation